# Base excision repair - Borrelia lusitaniae
KEGG pathway blus03410
Organism: Borrelia lusitaniae (Prokaryotes > Bacteria > Spirochaetota > Borreliella)
Projected from a reference pathway through KEGG orthologs, so not all of it need apply to this organism.
Class: Genetic Information Processing > Replication and repair

Genes:
  nth (QIA24_04470): endonuclease III [K10773; EC 3.2.2.-, 4.2.99.18]
  ung (QIA24_00965): uracil-DNA glycosylase [K03648; EC 3.2.2.27]
  QIA24_02795: DNA-3-methyladenine glycosylase [K03652; EC 3.2.2.21]
  QIA24_00770: hypothetical protein [K21929; EC 3.2.2.27]
  xth (QIA24_03350): exodeoxyribonuclease III [K01142; EC 3.1.11.2]
  polA (QIA24_03430): DNA polymerase I [K02335; EC 2.7.7.7]
  recJ (QIA24_01965): single-stranded-DNA-specific exonuclease RecJ [K07462; EC 3.1.-.-]
  ligA (QIA24_03450): NAD-dependent DNA ligase LigA [K01972; EC 6.5.1.2]
